# Protein biosynthesis > translation initiation > Pre-Initiation Complex (PIC) module > eIF1 PIC assembly factor activity > assembly factor (eIF1A)

Organism: Oryza sativa ssp. japonica
Source: MapMan bin assignment (PLAZA 5.0)

Genes assigned to this bin (2):
- LOC4329091 (eukaryotic translation initiation factor 1A)
- LOC4340958 (eukaryotic translation initiation factor 1A)

Identifier: 17.4.1.1.2
Parent bin: Protein biosynthesis > translation initiation > Pre-Initiation Complex (PIC) module > eIF1 PIC assembly factor activity
